Citrate cycle (TCA cycle) - Candidatus Pseudomonas adelgestsugas
KEGG pathway pade00020
Organism: Candidatus Pseudomonas adelgestsugas (Prokaryotes > Bacteria > other Gammaproteobacteria > Pseudomonas)
The steps and any description are KEGG's general ones. This genome's genes are matched to them by orthology.
Class: Metabolism > Carbohydrate metabolism

## Citrate cycle, first carbon oxidation, oxaloacetate => 2-oxoglutarate (module M00010, complete in this genome)
Step 1: Oxaloacetate + Acetyl-CoA <=> Citrate. Citrate + CoA <=> Acetyl-CoA + H2O + Oxaloacetate (R00351, EC 2.3.3.1). Catalysed by citrate synthase: gltA (C3B55_00666).
Step 2: Citrate <=> Isocitrate. Citrate <=> cis-Aconitate + H2O (R01325, EC 4.2.1.3). Catalysed by aconitate hydratase 2 / 2-methylisocitrate dehydratase: acnB (C3B55_00620). Then: Isocitrate <=> cis-Aconitate + H2O (R01900, EC 4.2.1.3). Catalysed by aconitate hydratase 2 / 2-methylisocitrate dehydratase: acnB. Alternatively: Citrate <=> Isocitrate (R01324, EC 4.2.1.3). Catalysed by aconitate hydratase 2 / 2-methylisocitrate dehydratase: acnB.
Step 3: Isocitrate => 2-Oxoglutarate. Isocitrate + NADP+ <=> Oxalosuccinate + NADPH + H+ (R01899, EC 1.1.1.42). Catalysed by isocitrate dehydrogenase: icd (C3B55_00451). Then: Oxalosuccinate <=> 2-Oxoglutarate + CO2 (R00268, EC 1.1.1.42). Catalysed by isocitrate dehydrogenase: icd. Alternatively: Isocitrate + NADP+ <=> 2-Oxoglutarate + CO2 + NADPH + H+ (R00267, EC 1.1.1.42). Catalysed by isocitrate dehydrogenase: icd.

## Pyruvate oxidation, pyruvate => acetyl-CoA (module M00307, complete in this genome)
Step 1: Pyruvate + Thiamin diphosphate => 2-(alpha-Hydroxyethyl)thiamine diphosphate. Pyruvate + Thiamin diphosphate <=> 2-(alpha-Hydroxyethyl)thiamine diphosphate + CO2 (R00014, EC 1.2.4.1). Catalysed by pyruvate dehydrogenase E1 component: aceE (C3B55_00196).
Step 2: 2-(alpha-Hydroxyethyl)thiamine diphosphate + Enzyme N6-(lipoyl)lysine <=> [Dihydrolipoyllysine-residue acetyltransferase] S-acetyldihydrolipoyllysine + Thiamin diphosphate (R03270, EC 1.2.4.1). Catalysed by pyruvate dehydrogenase E1 component: aceE.
Step 3: [Dihydrolipoyllysine-residue acetyltransferase] S-acetyldihydrolipoyllysine <=> Acetyl-CoA + Enzyme N6-(dihydrolipoyl)lysine. Acetyl-CoA + Enzyme N6-(dihydrolipoyl)lysine <=> CoA + [Dihydrolipoyllysine-residue acetyltransferase] S-acetyldihydrolipoyllysine (R02569, EC 2.3.1.12). Catalysed by pyruvate dehydrogenase E2 component (dihydrolipoyllysine-residue acetyltransferase): aceF (C3B55_00195).
  Alternative to steps 1-3: Pyruvate => Acetyl-CoA. Pyruvate + CoA + NAD+ <=> Acetyl-CoA + CO2 + NADH + H+ (R00209, EC 1.2.1.104). Catalysed by pyruvate dehydrogenase E1 component: aceE; dihydrolipoyl dehydrogenase: lpdG (C3B55_00659); pyruvate dehydrogenase E2 component (dihydrolipoyllysine-residue acetyltransferase): aceF.
Step 4: Enzyme N6-(dihydrolipoyl)lysine <=> Enzyme N6-(lipoyl)lysine. Enzyme N6-(dihydrolipoyl)lysine + NAD+ <=> Enzyme N6-(lipoyl)lysine + NADH + H+ (R07618, EC 1.8.1.4). Catalysed by dihydrolipoyl dehydrogenase: lpdG.

## Citrate cycle (TCA cycle, Krebs cycle) (module M00009, partly present)
Step 1: Acetyl-CoA + Oxaloacetate <=> Citrate. Reaction R00351 (gltA), as in step 1 of module M00010.
Step 2: Citrate <=> Isocitrate. Reaction R01325 (acnB), as in step 2 of module M00010. Then: Reaction R01900 (acnB), as in step 2 of module M00010. Alternatively: Reaction R01324 (acnB), as in step 2 of module M00010.
Step 3: Isocitrate => 2-Oxoglutarate. Reaction R01899 (icd), as in step 3 of module M00010. Then: Reaction R00268 (icd), as in step 3 of module M00010. Alternatively: Reaction R00267 (icd), as in step 3 of module M00010.
Step 4: 2-Oxoglutarate + Enzyme N6-(lipoyl)lysine => [Dihydrolipoyllysine-residue succinyltransferase] S-succinyldihydrolipoyllysine. 2-Oxoglutarate + Thiamin diphosphate <=> 3-Carboxy-1-hydroxypropyl-ThPP + CO2 (R00621, EC 1.2.4.2). Catalysed by 2-oxoglutarate dehydrogenase E1 component: sucA (C3B55_00661). Then: 3-Carboxy-1-hydroxypropyl-ThPP + Enzyme N6-(lipoyl)lysine <=> [Dihydrolipoyllysine-residue succinyltransferase] S-succinyldihydrolipoyllysine + Thiamin diphosphate (R03316, EC 1.2.4.2). Catalysed by 2-oxoglutarate dehydrogenase E1 component: sucA. Alternatively: 2-Oxoglutarate + Enzyme N6-(lipoyl)lysine <=> [Dihydrolipoyllysine-residue succinyltransferase] S-succinyldihydrolipoyllysine + CO2 (R01700, EC 1.2.4.2). Catalysed by 2-oxoglutarate dehydrogenase E1 component: sucA.
Step 5: [Dihydrolipoyllysine-residue succinyltransferase] S-succinyldihydrolipoyllysine <=> Succinyl-CoA + Enzyme N6-(dihydrolipoyl)lysine. Succinyl-CoA + Enzyme N6-(dihydrolipoyl)lysine <=> CoA + [Dihydrolipoyllysine-residue succinyltransferase] S-succinyldihydrolipoyllysine (R02570, EC 2.3.1.61). Catalysed by 2-oxoglutarate dehydrogenase E2 component (dihydrolipoamide succinyltransferase): sucB (C3B55_00660).
Step 6: Enzyme N6-(dihydrolipoyl)lysine <=> Enzyme N6-(lipoyl)lysine. Reaction R07618 (lpdG), as in step 4 of module M00307.
Step 7: Succinyl-CoA <=> Succinate. ATP + Succinate + CoA <=> ADP + Orthophosphate + Succinyl-CoA (R00405, EC 6.2.1.5). Catalysed by succinyl-CoA synthetase alpha subunit: sucD (C3B55_00657); succinyl-CoA synthetase beta subunit: sucC (C3B55_00658).
Step 8: Succinate <=> Fumarate. Quinone + Succinate <=> Hydroquinone + Fumarate (R02164, EC 1.3.5.1). Catalysed by succinate dehydrogenase flavoprotein subunit: sdhA (C3B55_00663); succinate dehydrogenase iron-sulfur subunit: sdhB (C3B55_00662); succinate dehydrogenase cytochrome b subunit: sdhC (C3B55_00665); succinate dehydrogenase membrane anchor subunit: sdhD (C3B55_00664).
Step 9: Fumarate <=> (S)-Malate. (S)-Malate <=> Fumarate + H2O (R01082, EC 4.2.1.2). Catalysed by fumarate hydratase, class I: fumA (C3B55_00926).
Step 10: (S)-Malate => Oxaloacetate. Reaction R00342 or R00361. No gene is listed for this step.

## Further reactions
  Oxaloacetate => Phosphoenolpyruvate. ATP + Oxaloacetate <=> ADP + Phosphoenolpyruvate + CO2 (R00341, EC 4.1.1.49). Catalysed by phosphoenolpyruvate carboxykinase (ATP): pckA (C3B55_00148).
  Pyruvate => Oxaloacetate. ATP + Pyruvate + HCO3- <=> ADP + Orthophosphate + Oxaloacetate (R00344, EC 6.4.1.1). Catalysed by pyruvate carboxylase subunit A: cfiB (C3B55_00018); pyruvate carboxylase subunit B: cfiA (C3B55_00019).

## Modules complete in this genome
  Citrate cycle, first carbon oxidation, oxaloacetate => 2-oxoglutarate (M00010)
  Gluconeogenesis, oxaloacetate => fructose-6P (M00003)
  Pyruvate oxidation, pyruvate => acetyl-CoA (M00307)
